Pathway: Quorum sensing - Candidatus Nanopusillus acidilobi
KEGG pathway naa02024
Organism: Candidatus Nanopusillus acidilobi (Prokaryotes > Archaea > Nanobdellota > Nanopusillus)
Genes are placed on KEGG's reference pathway by orthology. The organism may not use every step.
Only part of this genome's gene assignments is listed here.
Class: Cellular Processes > Cellular community - prokaryotes

Quorum sensing (QS) is a regulatory system that allows bacteria to share information about cell density and adjust gene expression accordingly. All QS bacteria produce and release chemical signal molecules called autoinducers (AIs) that increase in concentration as a function of cell density. The most commonly studied AIs belong to one of the following three categories: acylated homoserine lactones, also referred to as AI-1, used by Gram-negative bacteria; peptide signals, used by Gram-positive bacteria; and AI-2, used by both Gram-negative and Gram-positive bacteria. QS can be divided into at least 4 steps: production of AIs by the bacterial cell; release of AIs, either actively or passively, into the surrounding environment; recognition of AIs by specific receptors; and leading to changes in gene regulation once they exceed a threshold concentration. The processes controlled by QS include virulence, competence, conjugation, antibiotic production, motility, sporulation, and biofilm formation.

Genes:
Nps_03010: preprotein translocase subunit SecY [K03076]
